Gut microbiome atlas model msp_1044: Lysine biosynthesis
Organism: unclassified Fusobacterium (metagenomic species pangenome msp_1044)
11 reactions.
The model file names no subsystems; reactions are grouped by the subsystem or pathway that their identifiers have in BiGG, VMH, KEGG or MetaCyc, so a group may be only a fragment of its pathway.

1. L-2-Aminoadipate:2-oxoglutarate aminotransferase (rxn01423), EC 2.6.1.39
   2-Oxoglutarate + L-2-Aminoadipate <-> L-Glutamate + 2-Oxoadipate  (cytosol)

2. Acetyl-L,L-diaminopimelate aminotransferase (rxn03086), EC 2.6.1.-
   2-Oxoglutarate + N-acetyl-LL-2,6-diaminopimelate <-> L-Glutamate + L-2-Acetamido-6-oxopimelate  (cytosol)

3. Acetyl-CoA:L-2,3,4,5-tetrahydrodipicolinate N2-acetyltransferase (rxn03030), EC 2.3.1.89
   H2O + Acetyl-CoA + tetrahydrodipicolinate <-> CoA + L-2-Acetamido-6-oxopimelate  (cytosol)

4. N6-Acetyl-LL-2,6-diaminoheptanedioate amidohydrolase (rxn01972), EC 3.5.1.47
   H2O + N-acetyl-LL-2,6-diaminopimelate -> Acetate + LL-2,6-Diaminopimelate  (cytosol)

5. N-Succinyl-LL-2,6-diaminoheptanedioate amidohydrolase (rxn01973), EC 3.5.1.18
   H2O + N-Succinyl-L-2,6-diaminopimelate <-> Succinate + LL-2,6-Diaminopimelate  (cytosol)

6. LL-2,6-Diaminoheptanedioate 2-epimerase (rxn01974), EC 5.1.1.7
   LL-2,6-Diaminopimelate <-> meso-2,6-Diaminopimelate  (cytosol)

7. meso-2,6-Diaminoheptanedioate carboxy-lyase (rxn00313), EC 4.1.1.20
   H+ + meso-2,6-Diaminopimelate -> CO2 + L-Lysine  (cytosol)

8. UDP-N-acetylmuramoyl-L-alanyl-D-glutamate:meso-2,6- (rxn02011), EC 6.3.2.13
   ATP + meso-2,6-Diaminopimelate + UDP-N-acetylmuramoyl-L-alanyl-D-glutamate -> ADP + Phosphate + H+ + UDP-N-acetylmuramoyl-L-alanyl-D-gamma-glutamyl-meso-2-6-diaminopimelate  (cytosol)

9. UDP-N-acetylmuramoyl-L-alanyl-D-glutamyl-meso-2,6- (rxn03164), EC 6.3.2.10, 6.3.2.15
   ATP + Ala-Ala + UDP-N-acetylmuramoyl-L-alanyl-D-gamma-glutamyl-meso-2-6-diaminopimelate -> ADP + Phosphate + H+ + UDP-N-acetylmuramoyl-L-alanyl-D-glutamyl-6-carboxy-L-lysyl-D-alanyl- D-alanine  (cytosol)

10. LL-2,6-diaminoheptanedioate:2-oxoglutarate aminotransferase (rxn07441), EC 2.6.1.83
   2-Oxoglutarate + LL-2,6-Diaminopimelate -> H2O + L-Glutamate + H+ + tetrahydrodipicolinate  (cytosol)

11. 2,3,4,5-Tetrahydrodipicolinate:NADP+ oxidoreductase (rxn02929), EC 1.3.1.26
   NADP + tetrahydrodipicolinate <-> NADPH + H+ + Dihydrodipicolinate  (cytosol)